Organism: Ephemeroptericola cinctiostellae. Proteins placed by automatic annotation (unreviewed entries).

Sub-pathway: L-seryl-tRNA(Sec) from L-serine and tRNA(Sec)
Step 1 of 1: serine--tRNA ligase (EC 6.1.1.11). Genes: serS (DTO96_101527, A0A345DBQ3)
  tRNA(Sec) + L-serine + ATP = L-seryl-tRNA(Sec) + AMP + diphosphate + H(+) [RHEA:42580]
  tRNA(Ser) + L-serine + ATP = L-seryl-tRNA(Ser) + AMP + diphosphate + H(+) [RHEA:12292]

Pathway: selenocysteinyl-tRNA(Sec) biosynthesis (aminoacyl-trna biosynthesis) in Ephemeroptericola cinctiostellae.
